Vitamin B6 metabolism - Terrisporobacter vanillatitrophus
KEGG pathway tvt00750
Organism: Terrisporobacter vanillatitrophus (Prokaryotes > Bacteria > Clostridia > Terrisporobacter)
Derived from the reference map by orthology, which does not show that the pathway is active here.
Only part of this genome's gene assignments is listed here.
Class: Metabolism > Metabolism of cofactors and vitamins

[Reactions]
D-Ribose 5-phosphate + D-Glyceraldehyde 3-phosphate + L-Glutamine => Pyridoxal phosphate. D-Ribose 5-phosphate + D-Glyceraldehyde 3-phosphate + L-Glutamine <=> Pyridoxal phosphate + L-Glutamate + 3 H2O + Orthophosphate (R10089, EC 4.3.3.6). Catalysed by pyridoxal 5'-phosphate synthase pdxS subunit: pdxS (TVTCOM_32530); pyridoxal 5'-phosphate synthase pdxT subunit: pdxT (TVTCOM_32520).
O-Phospho-4-hydroxy-L-threonine => 4-Hydroxy-L-threonine. O-Phospho-4-hydroxy-L-threonine + H2O <=> 4-Hydroxy-L-threonine + Orthophosphate (R05086, EC 4.2.3.1). Catalysed by threonine synthase: thrC (TVTCOM_19770).
Pyridoxal => Pyridoxal phosphate. ATP + Pyridoxal <=> ADP + Pyridoxal phosphate (R00174, EC 2.7.1.35). Catalysed by pyridoxine kinase: pdxK (TVTCOM_26700).
Pyridoxine => Pyridoxine phosphate. ATP + Pyridoxine <=> ADP + Pyridoxine phosphate (R01909, EC 2.7.1.35). Catalysed by pyridoxine kinase: pdxK.
Pyridoxamine => Pyridoxamine phosphate. ATP + Pyridoxamine <=> ADP + Pyridoxamine phosphate (R02493, EC 2.7.1.35). Catalysed by pyridoxine kinase: pdxK.

[Modules complete in this genome]
Pyridoxal phosphate biosynthesis, R5P + glyceraldehyde-3P + glutamine => pyridoxal-P (M00916)
